# Mrgpre
Organism: Mus musculus (translated from human by orthology)
Evidence: text mining, prediction, high-throughput screens or automatic expansion of pathway diagrams; not curated as such by hand
Identifier: Q91ZB7
Protein name: Mas-related G protein-coupled receptor member E

Text-mined or predicted regulation:
1. Transcription factors without a cited paper, each regulates transcription of Mrgpre: Egr1, Znf263 [PAZAR, DoRothEA confidence D]